Pyruvate metabolism in Flavobacterium suncheonense GH29 5 DSM 17707
Subsystem of EMBL GEMs Flavobacterium suncheonense GH29 5 DSM 17707, a genome-scale metabolic model of Flavobacterium suncheonense GH29 5 DSM 17707. It holds 6 reactions and 4 genes.
The model file names no subsystems; reactions are grouped by the subsystem or pathway that their identifiers have in BiGG, VMH, KEGG or MetaCyc, so a group may be only a fragment of its pathway.

1. Acetate kinase (ACKr), EC 2.7.2.15
   Acetate + ATP ⇌ Acetyl phosphate + ADP  (cytosol)
   Genes: WP_026979599.1

2. Acetyl-CoA synthetase (ACS), EC 6.2.1.1
   Acetate + ATP + Coenzyme A → Acetyl-CoA + AMP + Diphosphate  (cytosol)
   Genes: WP_026981573.1

3. Succinyl-CoA:acetate CoA transferase (SUCOAACTr), EC 2.8.3.18
   Acetate + Succinyl-CoA ⇌ Acetyl-CoA + Succinate  (cytosol)
   Genes: WP_026981599.1

4. Aldose reductase (acetol) (ALR3)
   Acetol + H+ + Nicotinamide adenine dinucleotide phosphate - reduced → (S)-Propane-1,2-diol + Nicotinamide adenine dinucleotide phosphate  (cytosol)

5. (S)-Malate:(acceptor) oxidoreductase (DMALRED), EC 1.1.5.4
   Flavin adenine dinucleotide oxidized + L-Malate → Flavin adenine dinucleotide reduced + Oxaloacetate  (cytosol)
   Genes: WP_026981098.1

6. D-lactate dehydrogenase (LDH_D), EC 1.1.1.28
   D-Lactate + Nicotinamide adenine dinucleotide ⇌ H+ + Nicotinamide adenine dinucleotide - reduced + Pyruvate  (cytosol)

Genes: WP_026979599.1, WP_026981573.1, WP_026981098.1, WP_026981599.1